MapMan bin: Solute transport > carrier-mediated transport > fatty acid transporter (FAX)
Species: Malus domestica
Database: MapMan bin assignment (PLAZA 5.0)
Identifier: 24.2.21
Parent bin: Solute transport > carrier-mediated transport

Genes assigned to this bin (4):
- MD11G1221000
- MD03G1204200
- MD15G1225900
- MD02G1106000
